Organism: Utricularia gibba
Source: MapMan bin assignment (PLAZA 5.0)

IRE1-bZIP60 pathway (12):
unitig_0.g1247, unitig_32.g11841, unitig_37.g12613, unitig_37.g12616, unitig_42.g32304, unitig_46.g18026, unitig_46.g18362, unitig_52.g17273, unitig_578.g16243, unitig_699.g19664, unitig_8.g4814, unitig_899.g14749

S1P/S2P-bZIP17/28 pathway (5):
unitig_1.g29355, unitig_21.g20679, unitig_744.g24169, unitig_747.g22057, unitig_8.g3279

MapMan bin: Multi-process regulation > UPR (Unfolded Protein Response) signalling
Identifier: 27.11
Parent bin: Multi-process regulation
Child terms with annotated genes: Multi-process regulation > UPR (Unfolded Protein Response) signalling > IRE1-bZIP60 pathway (12); Multi-process regulation > UPR (Unfolded Protein Response) signalling > S1P/S2P-bZIP17/28 pathway (5)
